# Cell cycle organisation > DNA replication > preinitiation > MCM replicative DNA helicase complex

Organism: Phyllostachys edulis
Source: MapMan bin assignment (PLAZA 5.0)

Cell cycle organisation > DNA replication > preinitiation > MCM replicative DNA helicase complex > component MCM2 (2):
PH02Gene33706 PH02Gene35441

Cell cycle organisation > DNA replication > preinitiation > MCM replicative DNA helicase complex > component MCM3 (2):
- PH02Gene05516
- PH02Gene34281

Cell cycle organisation > DNA replication > preinitiation > MCM replicative DNA helicase complex > component MCM4 (2):
- PH02Gene12916
- PH02Gene40071

Cell cycle organisation > DNA replication > preinitiation > MCM replicative DNA helicase complex > component MCM5 (1):
- PH02Gene21199

Cell cycle organisation > DNA replication > preinitiation > MCM replicative DNA helicase complex > component MCM6 (1):
- PH02Gene30958

Cell cycle organisation > DNA replication > preinitiation > MCM replicative DNA helicase complex > component MCM7 (2):
PH02Gene07388, PH02Gene12380

Cell cycle organisation > DNA replication > preinitiation > MCM replicative DNA helicase complex > associated component ETG1 (2):
- PH02Gene39386
- PH02Gene15557

Cell cycle organisation > DNA replication > preinitiation > MCM replicative DNA helicase complex > associated component BICE1 (5):
PH02Gene51071, PH02Gene15496, PH02Gene13276, PH02Gene19670, PH02Gene42186

Identifier: 13.2.1.2
Parent bin: Cell cycle organisation > DNA replication > preinitiation
Child terms with annotated genes: Cell cycle organisation > DNA replication > preinitiation > MCM replicative DNA helicase complex > component MCM2 (2); Cell cycle organisation > DNA replication > preinitiation > MCM replicative DNA helicase complex > component MCM3 (2); Cell cycle organisation > DNA replication > preinitiation > MCM replicative DNA helicase complex > component MCM4 (2); Cell cycle organisation > DNA replication > preinitiation > MCM replicative DNA helicase complex > component MCM5 (1); Cell cycle organisation > DNA replication > preinitiation > MCM replicative DNA helicase complex > component MCM6 (1); Cell cycle organisation > DNA replication > preinitiation > MCM replicative DNA helicase complex > component MCM7 (2); Cell cycle organisation > DNA replication > preinitiation > MCM replicative DNA helicase complex > associated component ETG1 (2); Cell cycle organisation > DNA replication > preinitiation > MCM replicative DNA helicase complex > associated component BICE1 (5)
